Pathway: map04900 - Sclerotinia sclerotiorum
KEGG pathway ssl04900
Organism: Sclerotinia sclerotiorum (Eukaryotes > Fungi > Ascomycetes > Leotiomycetes)
Derived from the reference map by orthology, which does not show that the pathway is active here.

[Genes]
* SS1G_03319: hypothetical protein [K01052; EC 3.1.1.13]
* SS1G_12434: hypothetical protein [K01054; EC 3.1.1.23]
* SS1G_09610: GTP cyclohydrolase [K01495; EC 3.5.4.16]
* SS1G_02607: hypothetical protein [K01593; EC 4.1.1.28, 4.1.1.105]
* SS1G_09079: hypothetical protein [K03083; EC 2.7.11.26]
* SS1G_00134: heat shock 70 kDa protein [K03283]
* SS1G_05645: heat shock protein SSB [K03283]
* SS1G_07391: heat shock protein 90 [K04079]
* SS1G_11866: mitogen-activated protein kinase [K04371; EC 2.7.11.24]
* SS1G_03482: guanine nucleotide-binding protein beta subunit [K04536]
* SS1G_07597: hypothetical protein [K04630]
* SS1G_12343: guanine nucleotide-binding protein alpha subunit [K04630]
* SS1G_05823: hypothetical protein [K06067; EC 3.5.1.98]
* SS1G_12947: hypothetical protein [K07203; EC 2.7.11.1]
* SS1G_04652: beta tubulin [K07375]
* SS1G_10008: hypothetical protein [K15156]
